FAD biosynthesis in Thermoanaerobacterium thermosaccharolyticum DSM 571

Class: Cofactor biosynthesis. Proteins placed by automatic annotation (unreviewed entries).

Sub-pathway: FAD from FMN
Step 1 of 1: FAD synthase (EC 2.7.7.2); riboflavin kinase (EC 2.7.1.26). Genes: Tthe_1405 (D9TLS5)
  FMN + ATP + H(+) = FAD + diphosphate [RHEA:17237]
  riboflavin + ATP = FMN + ADP + H(+) [RHEA:14357]
